Cysteine biosynthesis in Parvicella tangerina AS29M-1

Genome GCF_907165195.1 (Bacteroidota); 5 of 8 orthologous groups present.

- CysN, Sulfate adenylyltransferase large subunit (COG2895; EC 2.7.7.4): NYQ84_RS15385 (WP_258543303.1, 422 aa)
  sulfate + ATP + H(+) = adenosine 5'-phosphosulfate + diphosphate
- CysC, Adenylylsulfate kinase (COG0529; EC 2.7.1.25): NYQ84_RS15370 (WP_258543300.1, 201 aa)
  adenosine 5'-phosphosulfate + ATP = 3'-phosphoadenylyl sulfate + ADP + H(+)
- CysH, Phosphoadenylyl sulfate (PAPS) reductase (COG0175; EC 1.8.4.8): NYQ84_RS02500 (WP_258540736.1, 228 aa), NYQ84_RS15375 (WP_258543301.1, 301 aa)
  [thioredoxin]-disulfide + sulfite + adenosine 3',5'-bisphosphate + 2 H(+) = [thioredoxin]-dithiol + 3'-phosphoadenylyl sulfate
- CysE, Serine acetyltransferase (COG1045; EC 2.3.1.30): NYQ84_RS08135 (WP_258541834.1, 246 aa)
  L-serine + acetyl-CoA = O-acetyl-L-serine + CoA
- CysK, Cysteine synthase (COG0031; EC 2.5.1.47): NYQ84_RS08130 (WP_258543805.1, 292 aa), NYQ84_RS08610 (WP_258541924.1, 453 aa)
  O-acetyl-L-serine + hydrogen sulfide = L-cysteine + acetate
Not found in this genome: MET3 (COG2046), CysJ (COG0369), CysI (COG0155)
